Organism: Oryza brachyantha. Proteins placed by automatic annotation (unreviewed entries).

Sub-pathway: acetoacetate and fumarate from L-phenylalanine
Step 4 of 6: homogentisate 1,2-dioxygenase (EC 1.13.11.5). Genes: LOC102711628 (J3MAH7)
  homogentisate + O2 = 4-maleylacetoacetate + H(+) [RHEA:15449]
Step 6 of 6: fumarylacetoacetase (EC 3.7.1.2). Genes: LOC102703837 (J3LAJ8)
  4-fumarylacetoacetate + H2O = acetoacetate + fumarate + H(+) [RHEA:10244]

Pathway: L-phenylalanine degradation (amino-acid degradation) in Oryza brachyantha.
